# Fructose and mannose metabolism - Salmo salar (Atlantic salmon)
KEGG pathway sasa00051
Organism: Salmo salar (Atlantic salmon) (Eukaryotes > Animals > Fishes > other Teleostei)
Genes are placed on KEGG's reference pathway by orthology. The organism may not use every step.
Class: Metabolism > Carbohydrate metabolism

GDP-Man biosynthesis, Man => GDP-Man (module M01015, complete in this genome)
(1) D-Mannose => D-Mannose 6-phosphate. ATP + D-Mannose <=> ADP + D-Mannose 6-phosphate (R01326, EC 2.7.1.1). Catalysed by hexokinase: 106564733, 106568009, 106580495, hk2 (106585103), 106587516, 106589825, hk1 (106612430), hkdc1 (106612435).
(2) D-Mannose 6-phosphate <=> D-Mannose 1-phosphate (R01818, EC 5.4.2.8). Catalysed by phosphomannomutase: pmm2 (100196649), 106601236, 106607158.
(3) D-Mannose 1-phosphate => GDP-mannose. GTP + D-Mannose 1-phosphate <=> Diphosphate + GDP-mannose (R00885, EC 2.7.7.13). Catalysed by mannose-1-phosphate guanylyltransferase: gmpaa (100196726), 106581839, gmppb (106583771).

GDP-L-Fuc biosynthesis, GDP-Man => GDP-L-Fuc (module M01016, complete in this genome)
(1) GDP-mannose => GDP-4-dehydro-6-deoxy-D-mannose. GDP-mannose <=> GDP-4-dehydro-6-deoxy-D-mannose + H2O (R00888, EC 4.2.1.47). Catalysed by GDPmannose 4,6-dehydratase: gmds (100196344).
(2) GDP-4-dehydro-6-deoxy-D-mannose => GDP-L-fucose. GDP-L-fucose + NADP+ <=> GDP-4-dehydro-6-deoxy-D-mannose + NADPH + H+ (R05692, EC 1.1.1.271). Catalysed by GDP-L-fucose synthase: FCL (100136418), fcl (100196310), 106560379, 106564818, 106606805.

Further reactions
* D-Fructose 6-phosphate <=> D-Mannose 6-phosphate. D-Mannose 6-phosphate <=> D-Fructose 6-phosphate (R00772, EC 5.3.1.8). Catalysed by mannose-6-phosphate isomerase: 106560745, 106584640, 106594018, 106599274.
* D-Fructose => D-Fructose 6-phosphate. ATP + D-Fructose <=> ADP + D-Fructose 6-phosphate (R00760, EC 2.7.1.1). Catalysed by hexokinase: 106564733, 106568009, 106580495, hk2, 106587516, 106589825, hk1, hkdc1.
* D-Fructose 6-phosphate => D-Fructose 1,6-bisphosphate. ATP + D-Fructose 6-phosphate <=> ADP + D-Fructose 1,6-bisphosphate (R00756, EC 2.7.1.11). Catalysed by 6-phosphofructokinase 1: k6pp (100380410), pfkmb (106565515), pfkma (106566997), 106568830, 106572792, pfkpa (106578535), 106582566, 106583067, 106593347.
* D-Fructose 1,6-bisphosphate => D-Fructose 6-phosphate. D-Fructose 1,6-bisphosphate + H2O <=> D-Fructose 6-phosphate + Orthophosphate (R00762, EC 3.1.3.11). Catalysed by fructose-1,6-bisphosphatase I: fbp2 (100194619), f16p1 (100380728), 106561989, 106568356, 106593443.
* D-Fructose 1,6-bisphosphate <=> D-Glyceraldehyde 3-phosphate. D-Fructose 1,6-bisphosphate <=> Glycerone phosphate + D-Glyceraldehyde 3-phosphate (R01068, EC 4.1.2.13). Catalysed by fructose-bisphosphate aldolase, class I: aldob (100136522), aldA (100194623), 100194624, alf1 (100196338), aldoc (100196688), aldoaa (100380798), aldocb (106563945), 106583908, 106604855, 106612788.
* D-Glyceraldehyde 3-phosphate <=> Glycerone phosphate (R01015, EC 5.3.1.1). Catalysed by triosephosphate isomerase (TIM): tpi1b (100194617), tpi1a (106569985), TPIS (106583351).
* beta-D-Fructose 2,6-bisphosphate => D-Fructose 6-phosphate. beta-D-Fructose 2,6-bisphosphate + H2O <=> D-Fructose 6-phosphate + Orthophosphate (R00763, EC 3.1.3.46). Catalysed by 6-phosphofructo-2-kinase / fructose-2,6-biphosphatase 3: pfkfb3 (100380757), 106576192; fructose-2,6-bisphosphatase: cl005 (100286505), tigara (106561357), 106609462; 6-phosphofructo-2-kinase / fructose-2,6-biphosphatase 1: 100194719, 106567104, 106609077; 6-phosphofructo-2-kinase / fructose-2,6-biphosphatase 2: f262 (100380455), 106566908, 106572354, pfkfb2 (106582998); 6-phosphofructo-2-kinase / fructose-2,6-biphosphatase 4: f264 (100195507), F264 (106565557), pfkfb4a (106565814), pfkfb4b (106583201).
* D-Fructose => D-Fructose 1-phosphate. ATP + D-Fructose <=> ADP + D-Fructose 1-phosphate (R00866, EC 2.7.1.3). Catalysed by ketohexokinase: khk (100306748).
* D-Fructose 1-phosphate <=> Glycerone phosphate + D-Glyceraldehyde (R02568, EC 4.1.2.13). Catalysed by fructose-bisphosphate aldolase, class I: aldob, aldA, 100194624, alf1, aldoc, aldoaa, aldocb, 106583908, 106604855, 106612788.
* D-Glyceraldehyde => D-Glyceraldehyde 3-phosphate. ATP + D-Glyceraldehyde <=> ADP + D-Glyceraldehyde 3-phosphate (R01059, EC 2.7.1.28). Catalysed by triose/dihydroxyacetone kinase / FAD-AMP lyase (cyclizing): tkfc (106608461).
* beta-D-Fructose 2,6-bisphosphate => beta-D-Fructose 6-phosphate. beta-D-Fructose 2,6-bisphosphate + H2O <=> beta-D-Fructose 6-phosphate + Orthophosphate (R02731, EC 3.1.3.46). Catalysed by 6-phosphofructo-2-kinase / fructose-2,6-biphosphatase 3: pfkfb3, 106576192; fructose-2,6-bisphosphatase: cl005, tigara, 106609462.
* D-Sorbitol <=> D-Fructose. D-Sorbitol + NAD+ <=> D-Fructose + NADH + H+ (R00875, EC 1.1.1.14). Catalysed by L-iditol 2-dehydrogenase: dhso (100196489), 106562152.
* D-Sorbitol <=> alpha-D-Glucose. D-Sorbitol + NADP+ <=> alpha-D-Glucose + NADPH + H+ (R01787, EC 1.1.1.21). Catalysed by aldehyde reductase: 106576053, ALDR (106609240).
* alpha-D-Glucose <=> D-Fructose (R00878, EC 5.3.1.5). Catalysed by xylose isomerase: 106579109, 106605545.
* L-Fucose => L-Fucose 1-phosphate. ATP + L-Fucose <=> ADP + L-Fucose 1-phosphate (R03161, EC 2.7.1.52). Catalysed by fucokinase: fcsk (106560702).
* L-Fucose 1-phosphate <=> GDP-L-fucose. GTP + L-Fucose 1-phosphate <=> Diphosphate + GDP-L-fucose (R01951, EC 2.7.7.30). Catalysed by fucose-1-phosphate guanylyltransferase: fpgt (100195329).
* L-Fuconate => 2-Dehydro-3-deoxy-L-fuconate. L-Fuconate <=> 2-Dehydro-3-deoxy-L-fuconate + H2O (R03688, EC 4.2.1.68). Catalysed by L-fuconate dehydratase: enosf1 (100195487).
* alpha-L-Fucopyranose <=> beta-L-Fucopyranose (R10764, EC 5.1.3.29). Catalysed by L-fucose mutarotase: fuom (100306728).

Modules complete in this genome
* GDP-L-Fuc biosynthesis, GDP-Man => GDP-L-Fuc (M01016)
* GDP-Man biosynthesis, Man => GDP-Man (M01015)
* GDP-Man biosynthesis, Fru-6P => GDP-Man (M01000)
